# Limonene and pinene degradation - Frondihabitans sp. PAMC 28766
KEGG pathway frp00903
Organism: Frondihabitans sp. PAMC 28766 (Prokaryotes > Bacteria > Actinomycetota > Frondihabitans)
Projected from a reference pathway through KEGG orthologs, so not all of it need apply to this organism.
Class: Metabolism > Metabolism of terpenoids and polyketides

[Reactions]
  (3S,6R)-6-Isopropenyl-3-methyl-2-oxo-oxepanone => (5R)-6-Hydroxy-5-isopropenyl-2-methylhexanoate. (3S,6R)-6-Isopropenyl-3-methyl-2-oxo-oxepanone + H2O <=> (5R)-6-Hydroxy-5-isopropenyl-2-methylhexanoate (R06391, EC 3.1.1.83). Catalysed by epsilon-lactone hydrolase: AX769_00475, AX769_17090, AX769_03750, AX769_20155.
  (4R,7R)-4-Isopropenyl-7-methyl-2-oxo-oxepanone => (3R)-6-Hydroxy-3-isopropenyl-heptanoate. (4R,7R)-4-Isopropenyl-7-methyl-2-oxo-oxepanone + H2O <=> (3R)-6-Hydroxy-3-isopropenyl-heptanoate (R06390, EC 3.1.1.83). Catalysed by epsilon-lactone hydrolase: AX769_00475, AX769_17090, AX769_03750, AX769_20155.
  Perillyl aldehyde => Perillic acid. Perillyl aldehyde + H2O + NAD+ <=> Perillic acid + NADH + H+ (R06366, EC 1.2.1.3). Catalysed by aldehyde dehydrogenase (NAD+): AX769_00265.
  (3S,6S)-6-Isopropenyl-3-methyl-2-oxo-oxepanone => (5S)-6-Hydroxy-5-isopropenyl-2-methylhexanoate. (3S,6S)-6-Isopropenyl-3-methyl-2-oxo-oxepanone + H2O <=> (5S)-6-Hydroxy-5-isopropenyl-2-methylhexanoate (R06393, EC 3.1.1.83). Catalysed by epsilon-lactone hydrolase: AX769_00475, AX769_17090, AX769_03750, AX769_20155.
  (4S,7R)-4-Isopropenyl-7-methyl-2-oxo-oxepanone => (3S)-6-Hydroxy-3-isopropenyl-heptanoate. (4S,7R)-4-Isopropenyl-7-methyl-2-oxo-oxepanone + H2O <=> (3S)-6-Hydroxy-3-isopropenyl-heptanoate (R06392, EC 3.1.1.83). Catalysed by epsilon-lactone hydrolase: AX769_00475, AX769_17090, AX769_03750, AX769_20155.
